Organism: Petunia axillaris
Source: MapMan bin assignment (PLAZA 5.0)

Genes assigned to this bin (2):
- Peaxi162Scf00385g00108
- Peaxi162Scf00313g00055

MapMan bin: Cell wall organisation > pectin > rhamnogalacturonan I > biosynthesis > beta-1,4-galactosyltransferase
Identifier: 21.3.2.1.3
Parent bin: Cell wall organisation > pectin > rhamnogalacturonan I > biosynthesis
